Organism: Pisum sativum
Source: MapMan bin assignment (PLAZA 5.0)

Genes assigned to this bin (3):
- Psat1g176240
- Psat2g009840
- Psat5g150560

MapMan bin: Lipid metabolism > glycerolipid biosynthesis > phosphatidylglycerol > CDP-diacylglycerol synthase
Identifier: 5.2.7.1
Parent bin: Lipid metabolism > glycerolipid biosynthesis > phosphatidylglycerol
